A KEGG organism pathway
Organism: Exiguobacterium aurantiacum (Prokaryotes > Bacteria > Bacilli > Exiguobacterium)
The steps and any description are KEGG's general ones. This genome's genes are matched to them by orthology.

Reactions:
  1-Hydroxymethylnaphthalene => 1-Naphthaldehyde. 1-Hydroxymethylnaphthalene + NAD+ <=> 1-Naphthaldehyde + NADH + H+ (R06917, EC 1.1.1.1). Catalysed by S-(hydroxymethyl)glutathione dehydrogenase / alcohol dehydrogenase: NMQ00_11305; acetaldehyde dehydrogenase / alcohol dehydrogenase: adhE (NMQ00_08450).
  (2-Naphthyl)methanol => 2-Naphthaldehyde. (2-Naphthyl)methanol + NAD+ <=> 2-Naphthaldehyde + NADH + H+ (R06927, EC 1.1.1.1). Catalysed by S-(hydroxymethyl)glutathione dehydrogenase / alcohol dehydrogenase: NMQ00_11305; acetaldehyde dehydrogenase / alcohol dehydrogenase: adhE.

This pathway is Naphthalene degradation - Exiguobacterium aurantiacum.
KEGG pathway eaur00626
Class: Metabolism > Xenobiotics biodegradation and metabolism
